Nutrient uptake > nitrogen assimilation > ammonium assimilation > glutamine synthetase activities > cytosolic glutamine synthetase (GLN1)
Salvia bowleyana, MapMan bin assignment (PLAZA 5.0)

Identifier: 25.1.4.1.1
Parent bin: Nutrient uptake > nitrogen assimilation > ammonium assimilation > glutamine synthetase activities

Genes assigned to this bin (2):
- SalBow3G1278
- SalBow5G5140
